# beta-Lactam resistance - Ignatzschineria rhizosphaerae
KEGG pathway ign01501
Organism: Ignatzschineria rhizosphaerae (Prokaryotes > Bacteria > other Gammaproteobacteria > Ignatzschineria)
The steps and any description are KEGG's general ones. This genome's genes are matched to them by orthology.
Only part of this genome's gene assignments is listed here.
Class: Human Diseases > Drug resistance: antimicrobial

The beta-lactam antibiotics are the most widely used group of antibiotics, which exert their effect by interfering with the structural crosslinking of peptidoglycans in bacterial cell walls. Over the past decades, a rapid increase in the number of beta-lactam-resistant clinical isolates is observed. Bacterial resistance to beta-lactam antibiotics can be achieved by any of the following strategies: producing inactivating enzymes called beta-lactamases, altering the beta-lactam targets of penicillin-binding proteins (PBPs), reducing transport of beta-lactams into the periplasmic space via changes in porins, and using the mechanisms for exclusion of beta-lactams by way of efflux pumps. Resistance may result from intrinsic properties of organisms, through gene mutations, and through plasmid- and transposon-specified genes.

## Interactions and regulation (reference wiring, genes placed by orthology)
- beta-Lactam antibiotics inhibits mrdA, MMG00_01220 [ftsI] and the complex of MMG00_06895 [acrB]/MMG00_09485 [acrB] + MMG00_06900 [acrA]/MMG00_09490 [acrA] + MMG00_13925 [oprM].
- beta-Lactam antibiotics indirectly activates MMG00_02870 [ampG] and oppB group (oppB, oppC, oppD, oppF, MMG00_02290 [oppA], MMG00_02295 [oppA]).
- oppB group indirectly activates nagZ.
- MMG00_02870 [ampG] indirectly activates nagZ.

## Genes
- nagZ (MMG00_07425): beta-N-acetylhexosaminidase [K01207; EC 3.2.1.52]
- MMG00_06900: efflux RND transporter periplasmic adaptor subunit [K03585]
- MMG00_09490: efflux RND transporter periplasmic adaptor subunit [K03585]
- MMG00_01220: penicillin-binding protein 2 [K03587; EC 3.4.16.4]
- mrdA (MMG00_01100): penicillin-binding protein 2 [K05515; EC 3.4.16.4]
- MMG00_02870: MFS transporter [K08218]
- oppF (MMG00_11720): murein tripeptide/oligopeptide ABC transporter ATP binding protein OppF [K10823]
- MMG00_02290: ABC transporter substrate-binding protein [K15580]
- MMG00_02295: ABC transporter substrate-binding protein [K15580]
- oppB (MMG00_11705): oligopeptide ABC transporter permease OppB [K15581]
- oppC (MMG00_11710): oligopeptide ABC transporter permease OppC [K15582]
- oppD (MMG00_11715): oligopeptide ABC transporter ATP-binding protein OppD [K15583]
- MMG00_06895: efflux RND transporter permease subunit [K18138]
- MMG00_09485: efflux RND transporter permease subunit [K18138]
- MMG00_13925: efflux transporter outer membrane subunit [K18139]
